LPS lipid A biosynthesis in Bathymodiolus thermophilus thioautotrophic gill symbiont

Class: Bacterial outer membrane biogenesis. Proteins placed by automatic annotation (unreviewed entries).

Member: UDP-N-acetylglucosamine diphosphorylase (EC 2.7.7.23); glucosamine-1-phosphate N-acetyltransferase (EC 2.3.1.157). Genes: glmU (THERMOS_271, A0A8H8XBQ1)
  N-acetyl-alpha-D-glucosamine 1-phosphate + UTP + H(+) = UDP-N-acetyl-alpha-D-glucosamine + diphosphate [RHEA:13509]
  alpha-D-glucosamine 1-phosphate + acetyl-CoA = N-acetyl-alpha-D-glucosamine 1-phosphate + CoA + H(+) [RHEA:13725]
Member: UDP-3-O-(3-hydroxymyristoyl)glucosamine N-acyltransferase (EC 2.3.1.191). Genes: lpxD (THERMOS_1653, A0A1J5TX26)
  a UDP-3-O-[(3R)-3-hydroxyacyl]-alpha-D-glucosamine + a (3R)-hydroxyacyl-[ACP] = a UDP-2-N,3-O-bis[(3R)-3-hydroxyacyl]-alpha-D-glucosamine + holo-[ACP] + H(+) [RHEA:53836]
Member: lipid-A-disaccharide synthase (EC 2.4.1.182). Genes: lpxB (THERMOS_617, A0A8H8XBX4)
  a lipid X + a UDP-2-N,3-O-bis[(3R)-3-hydroxyacyl]-alpha-D-glucosamine = a lipid A disaccharide + UDP + H(+) [RHEA:67828]
